Organism: Mus musculus
Source: Rat Genome Database disease ontology annotations
Evidence codes: ISO sequence orthology

Genes annotated directly (2):
- Pcmt1 (protein-L-isoaspartate (D-aspartate) O-methyltransferase 1): ISO PMID:9188065
- Vwf (Von Willebrand factor): ISO PMID:2650559

Disease: Aortic Injuries
Identifier: DOID:9008752
Synonyms: aorta injury; aortic injury
Parent terms: is a aortic disease; is a Arterial Injury
